Selenocysteinyl-tRNA(Sec) biosynthesis in Zhihengliuella halotolerans

Class: Aminoacyl-tRNA biosynthesis. Proteins placed by automatic annotation (unreviewed entries).

Sub-pathway: L-seryl-tRNA(Sec) from L-serine and tRNA(Sec)
Step 1 of 1: serine--tRNA ligase (EC 6.1.1.11). Genes: serS (EV380_2844, A0A4Q8AFW7)
  tRNA(Ser) + L-serine + ATP = L-seryl-tRNA(Ser) + AMP + diphosphate + H(+) [RHEA:12292]
  tRNA(Sec) + L-serine + ATP = L-seryl-tRNA(Sec) + AMP + diphosphate + H(+) [RHEA:42580]
